Fluorobenzoate degradation - Azospira inquinata
KEGG pathway aiq00364
Organism: Azospira inquinata (Prokaryotes > Bacteria > Betaproteobacteria > Azospira)
The steps and any description are KEGG's general ones. This genome's genes are matched to them by orthology.
Only part of this genome's gene assignments is listed here.
Class: Metabolism > Xenobiotics biodegradation and metabolism

Reactions
5-Fluoromuconolactone => 2-Maleylacetate. 5-Fluoromuconolactone + H2O <=> 2-Maleylacetate + Hydrofluoric acid (R08120, EC 3.1.1.45). Catalysed by carboxymethylenebutenolidase: Azoinq_08790.
4-Fluoromuconolactone => 2-Maleylacetate. 4-Fluoromuconolactone + H2O <=> 2-Maleylacetate + Hydrofluoric acid (R08121, EC 3.1.1.45). Catalysed by carboxymethylenebutenolidase: Azoinq_08790.
